Organism: Corynebacterium lactis RW2-5. Proteins placed by automatic annotation (unreviewed entries).

Sub-pathway: pyridoxine 5'-phosphate from D-erythrose 4-phosphate
Step 3 of 5: phosphoserine transaminase (EC 2.6.1.52). Genes: serC (CLAC_10020, A0A0K2H1N2)
  O-phospho-L-serine + 2-oxoglutarate = 3-phosphooxypyruvate + L-glutamate [RHEA:14329]
  4-(phosphooxy)-L-threonine + 2-oxoglutarate = (R)-3-hydroxy-2-oxo-4-phosphooxybutanoate + L-glutamate [RHEA:16573]

Pathway: pyridoxine 5'-phosphate biosynthesis (cofactor biosynthesis) in Corynebacterium lactis RW2-5.
